Pathway: Riboflavin metabolism - Papilio polytes (common Mormon)
KEGG pathway ppot00740
Organism: Papilio polytes (common Mormon) (Eukaryotes > Animals > Insects > Lepidoptera)
Genes are placed on KEGG's reference pathway by orthology. The organism may not use every step.
Class: Metabolism > Metabolism of cofactors and vitamins

## Reactions
- Riboflavin => FMN. ATP + Riboflavin <=> ADP + FMN (R00549, EC 2.7.1.26). Catalysed by riboflavin kinase: Rfk (106104248).
- FMN => FAD. ATP + FMN <=> Diphosphate + FAD (R00161, EC 2.7.7.2). Catalysed by FAD synthetase: 106100184.
- FMN => Riboflavin. FMN + H2O <=> Riboflavin + Orthophosphate (R00548, EC 3.1.3.2). Catalysed by low molecular weight phosphotyrosine protein phosphatase: 106099324; lysosomal acid phosphatase: 106099600, 106099648, 106103377, 106109000, 106111125.
- Riboflavin => Reduced riboflavin. Reduced riboflavin + NADP+ <=> Riboflavin + NADPH + H+ (R05707, EC 1.5.1.30). Catalysed by biliverdin reductase / flavin reductase: 106101151.
- FAD => FADH2. FAD + NADPH + H+ <=> FADH2 + NADP+ (R09520, EC 1.5.1.30). Catalysed by biliverdin reductase / flavin reductase: 106101151.
